Chromatin organisation > DNA methylation > cytosine methylation reader activities > methylation reader (MBD10-11)
Fragaria vesca, MapMan bin assignment (PLAZA 5.0)

Identifier: 12.5.4.3
Parent bin: Chromatin organisation > DNA methylation > cytosine methylation reader activities

Genes assigned to this bin (2):
- FvH4_1g03020
- FvH4_6g29820
